Urate degradation in Alicycliphilus denitrificans K601

Class: Purine metabolism. Proteins placed by automatic annotation (unreviewed entries).

Other members. Genes: Alide2_1340 (F4GDS6)
